# Tetrahydromonapterin Biosynthesis (PW685993)

Organism: Morganella morganii subsp. morganii KT
Category: Metabolic
Propagated by homology from PW002043

## Summary
This pathway demonstrates the biosynthesis of tetrahydromonapterin in E.coli. However, it is still unclear about biological role of tetrahydromonapterin. GTP cyclohydrolase 1 generates formic acid and 7,8-dihydroneopterin 3'-triphosphate with cofactor GTP and water. 7,8-dihydroneopterin 3'-triphosphate is converted to dihydromonapterin-triphosphate by d-erythro-7,8-dihydroneopterin triphosphate epimerase (folX). Later, dihydromonapterin-triphosphate is hydroxylated to dihydromethysticin, and eventually form tetrahydromonapterin via dihydromonapterin reductase (folM) with cofactor NADPH.

## Proteins
GTP cyclohydrolase 1; 7,8-dihydroneopterin aldolase; Short-chain dehydrogenase/reductase

## Genes in the diagram
folE, MU9_3290, MU9_1789

## Compounds and other labels in the diagram
7,8-dihydroneopterin 3'-triphosphate; Dihydromethysticin; Dihydromonapterin-triphosphate; Formic acid; Guanosine triphosphate; Hydrogen Ion; NADP; NADPH; Phosphate; Tetrahydromonapterin; Water